# Cagra.5133s0002 targets

Organism: Capsella grandiflora
Source: PlantRegMap
Method: promoter motif matches that lie in conserved elements or pass the FunTFBS conservation filter

Targets with a functional binding site (FunTFBS) (4):
Cagra.0647s0004, Cagra.0993s0056, Cagra.4031s0016, Cagra.4243s0024

Targets with a motif in a conserved element (41):
Cagra.0043s0012, Cagra.0086s0062, Cagra.0455s0003, Cagra.0605s0065, Cagra.0799s0045, Cagra.0888s0022, Cagra.0946s0048, Cagra.1226s0044, Cagra.1226s0066, Cagra.14503s0001, Cagra.1504s0023, Cagra.1632s0002, Cagra.1642s0099, Cagra.1822s0021, Cagra.1822s0076, Cagra.1952s0017, Cagra.1986s0007, Cagra.2235s0039, Cagra.2383s0005, Cagra.2524s0005, Cagra.2771s0006, Cagra.2849s0008, Cagra.3366s0026, Cagra.3527s0013, Cagra.3802s0002,
Cagra.3834s0002, Cagra.4169s0005, Cagra.4290s0009, Cagra.4396s0074, Cagra.4643s0007, Cagra.4939s0004, Cagra.5118s0044, Cagra.5742s0010, Cagra.6133s0025, Cagra.6133s0026, Cagra.6170s0007, Cagra.6254s0008, Cagra.6254s0009, Cagra.6952s0005, Cagra.8641s0006, Cagra.9217s0023
